AMP biosynthesis via salvage pathway in Rotaria magnacalcarata

Class: Purine metabolism. Proteins placed by automatic annotation (unreviewed entries).

Sub-pathway: AMP from adenine
Step 1 of 1: adenine phosphoribosyltransferase (EC 2.4.2.7). Genes: OVN521_LOCUS2831 (A0A816QM80)
  AMP + diphosphate = 5-phospho-alpha-D-ribose 1-diphosphate + adenine [RHEA:16609]

Sub-pathway: AMP from adenosine
Step 1 of 1: adenosine kinase (EC 2.7.1.20). Genes: OVN521_LOCUS23485 (A0A814ZHH0), OVN521_LOCUS16501 (A0A819QLS3), OVN521_LOCUS18243 (A0A819RMS5), OVN521_LOCUS20980 (A0A819UY57), OVN521_LOCUS22628 (A0A819XA78)
  adenosine + ATP = AMP + ADP + H(+) [RHEA:20824]
